A KEGG organism pathway
Organism: Artemia franciscana (Eukaryotes > Animals > other Arthropods > Crustaceans)
Projected from a reference pathway through KEGG orthologs, so not all of it need apply to this organism.
Only part of this genome's gene assignments is listed here.

[Reactions]
- Pyridoxine phosphate => Pyridoxal phosphate. Pyridoxine phosphate + Oxygen <=> Hydrogen peroxide + Pyridoxal phosphate (R00278, EC 1.4.3.5). Catalysed by pyridoxamine 5'-phosphate oxidase: 136028969.
- Pyridoxal => Pyridoxal phosphate. ATP + Pyridoxal <=> ADP + Pyridoxal phosphate (R00174, EC 2.7.1.35). Catalysed by pyridoxine kinase: 136037841.
- Pyridoxal phosphate => Pyridoxal. Pyridoxal phosphate + H2O <=> Pyridoxal + Orthophosphate (R00173, EC 3.1.3.74). Catalysed by pyridoxal phosphate phosphatase PHOSPHO2: 136033790.
- Pyridoxine <=> Pyridoxal. Pyridoxine + Oxygen <=> Pyridoxal + Hydrogen peroxide (R01711, EC 1.4.3.5). Catalysed by pyridoxamine 5'-phosphate oxidase: 136028969.
- Pyridoxine => Pyridoxine phosphate. ATP + Pyridoxine <=> ADP + Pyridoxine phosphate (R01909, EC 2.7.1.35). Catalysed by pyridoxine kinase: 136037841.
- Pyridoxine phosphate => Pyridoxine. Pyridoxine + Orthophosphate <=> Pyridoxine phosphate + H2O (R01911, EC 3.1.3.74). Catalysed by pyridoxal phosphate phosphatase PHOSPHO2: 136033790.
- Pyridoxamine phosphate => Pyridoxal phosphate. Pyridoxamine phosphate + H2O + Oxygen <=> Pyridoxal phosphate + Ammonia + Hydrogen peroxide (R00277, EC 1.4.3.5). Catalysed by pyridoxamine 5'-phosphate oxidase: 136028969.
- Pyridoxamine <=> Pyridoxal. Pyridoxamine + H2O + Oxygen <=> Pyridoxal + Ammonia + Hydrogen peroxide (R01710, EC 1.4.3.5). Catalysed by pyridoxamine 5'-phosphate oxidase: 136028969.
- Pyridoxamine => Pyridoxamine phosphate. ATP + Pyridoxamine <=> ADP + Pyridoxamine phosphate (R02493, EC 2.7.1.35). Catalysed by pyridoxine kinase: 136037841.
- Pyridoxamine phosphate => Pyridoxamine. Pyridoxamine + Orthophosphate <=> Pyridoxamine phosphate + H2O (R02494, EC 3.1.3.74). Catalysed by pyridoxal phosphate phosphatase PHOSPHO2: 136033790.

This pathway is Vitamin B6 metabolism - Artemia franciscana.
KEGG pathway afra00750
Class: Metabolism > Metabolism of cofactors and vitamins
